Aminoacyl-tRNA synthetases in Limnobacter SAORIC-580

Genome GCF_013004065.1 (Betaproteobacteria); 22 of 26 orthologous groups present.

- AlaS, Alanyl-tRNA synthetase (COG0013; EC 6.1.1.7): HKT17_RS12250 (WP_171100401.1, 878 aa)
  tRNA(Ala) + L-alanine + ATP = L-alanyl-tRNA(Ala) + AMP + diphosphate
- ArgS, Arginyl-tRNA synthetase (COG0018; EC 6.1.1.19): HKT17_RS03480 (WP_171097877.1, 579 aa)
  tRNA(Arg) + L-arginine + ATP = L-arginyl-tRNA(Arg) + AMP + diphosphate
- AspS, Aspartyl-tRNA synthetase (COG0173; EC 6.1.1.12): HKT17_RS02135 (WP_171097466.1, 601 aa)
  tRNA(Asp) + L-aspartate + ATP = L-aspartyl-tRNA(Asp) + AMP + diphosphate
- CysS, Cysteinyl-tRNA synthetase (COG0215; EC 6.1.1.16): HKT17_RS06075 (WP_171098611.1, 468 aa)
  tRNA(Cys) + L-cysteine + ATP = L-cysteinyl-tRNA(Cys) + AMP + diphosphate
- GatA, Asp-tRNAAsn/Glu-tRNAGln amidotransferase A subunit or related amidase (COG0154; EC 6.3.5.7): HKT17_RS01550 (WP_171097363.1, 494 aa), HKT17_RS07050 (WP_171098885.1, 475 aa), HKT17_RS09240 (WP_171099561.1, 501 aa)
  L-glutamyl-tRNA(Gln) + L-glutamine + ATP + H2O = L-glutaminyl-tRNA(Gln) + L-glutamate + ADP + phosphate + H(+)
- GatB, Asp-tRNAAsn/Glu-tRNAGln amidotransferase B subunit (COG0064): HKT17_RS01555 (WP_171097366.1, 479 aa)
- GatC, Asp-tRNAAsn/Glu-tRNAGln amidotransferase C subunit (COG0721): HKT17_RS01545 (WP_171097361.1, 99 aa)
- GlyS, Glycyl-tRNA synthetase beta subunit (COG0751; EC 6.1.1.14): HKT17_RS11695 (WP_171100251.1, 694 aa)
  tRNA(Gly) + glycine + ATP = glycyl-tRNA(Gly) + AMP + diphosphate
- GlyQ, Glycyl-tRNA synthetase alpha subunit (COG0752; EC 6.1.1.14): HKT17_RS11690 (WP_008251553.1, 308 aa)
  tRNA(Gly) + glycine + ATP = glycyl-tRNA(Gly) + AMP + diphosphate
- HisS, Histidyl-tRNA synthetase (COG0124; EC 6.1.1.21): HKT17_RS06840 (WP_171098832.1, 441 aa)
  tRNA(His) + L-histidine + ATP = L-histidyl-tRNA(His) + AMP + diphosphate + H(+)
- IleS, Isoleucyl-tRNA synthetase (COG0060; EC 6.1.1.5): HKT17_RS10800 (WP_171100028.1, 931 aa)
  tRNA(Ile) + L-isoleucine + ATP = L-isoleucyl-tRNA(Ile) + AMP + diphosphate
- LeuS, Leucyl-tRNA synthetase (COG0495; EC 6.1.1.4): HKT17_RS10975 (WP_171100072.1, 881 aa)
  tRNA(Leu) + L-leucine + ATP = L-leucyl-tRNA(Leu) + AMP + diphosphate
- LysU, Lysyl-tRNA synthetase (class II) (COG1190; EC 6.1.1.6): HKT17_RS05235 (WP_171098360.1, 510 aa)
  tRNA(Lys) + L-lysine + ATP = L-lysyl-tRNA(Lys) + AMP + diphosphate
- MetG, Methionyl-tRNA synthetase (COG0143; EC 6.1.1.10): HKT17_RS09350 (WP_171099590.1, 691 aa)
  tRNA(Met) + L-methionine + ATP = L-methionyl-tRNA(Met) + AMP + diphosphate
- PheS, Phenylalanyl-tRNA synthetase alpha subunit (COG0016; EC 6.1.1.20): HKT17_RS06475 (WP_171098714.1, 335 aa)
  tRNA(Phe) + L-phenylalanine + ATP = L-phenylalanyl-tRNA(Phe) + AMP + diphosphate + H(+)
- PheT, Phenylalanyl-tRNA synthetase beta subunit (COG0072; EC 6.1.1.20): HKT17_RS06480 (WP_171098716.1, 810 aa)
  tRNA(Phe) + L-phenylalanine + ATP = L-phenylalanyl-tRNA(Phe) + AMP + diphosphate + H(+)
- ProS, Prolyl-tRNA synthetase (COG0442; EC 6.1.1.15): HKT17_RS12805 (WP_171100560.1, 586 aa)
  tRNA(Pro) + L-proline + ATP = L-prolyl-tRNA(Pro) + AMP + diphosphate
- SerS, Seryl-tRNA synthetase (COG0172; EC 6.1.1.11): HKT17_RS07955 (WP_171099142.1, 429 aa)
  (1) tRNA(Ser) + L-serine + ATP = L-seryl-tRNA(Ser) + AMP + diphosphate + H(+). (2) tRNA(Sec) + L-serine + ATP = L-seryl-tRNA(Sec) + AMP + diphosphate + H(+)
- TrpS, Tryptophanyl-tRNA synthetase (COG0180; EC 6.1.1.2): HKT17_RS05990 (WP_171098594.1, 345 aa)
  tRNA(Trp) + L-tryptophan + ATP = L-tryptophyl-tRNA(Trp) + AMP + diphosphate + H(+)
- TyrS, Tyrosyl-tRNA synthetase (COG0162; EC 6.1.1.1): HKT17_RS11840 (WP_171100285.1, 423 aa)
  tRNA(Tyr) + L-tyrosine + ATP = L-tyrosyl-tRNA(Tyr) + AMP + diphosphate + H(+)
- ThrS, Threonyl-tRNA synthetase (COG0441; EC 6.1.1.3): HKT17_RS06455 (WP_171098711.1, 635 aa)
  tRNA(Thr) + L-threonine + ATP = L-threonyl-tRNA(Thr) + AMP + diphosphate + H(+)
- ValS, Valyl-tRNA synthetase (COG0525; EC 6.1.1.9): HKT17_RS12220 (WP_171100392.1, 949 aa)
  tRNA(Val) + L-valine + ATP = L-valyl-tRNA(Val) + AMP + diphosphate
Not found in this genome: AsnS (COG0017), GRS1 (COG0423), LysS (COG1384), SepRS (COG2024)
